# Ubiquinone and other terpenoid-quinone biosynthesis - Polystyrenella longa
KEGG pathway plon00130
Organism: Polystyrenella longa (Prokaryotes > Bacteria > Planctomycetota > Polystyrenella)
Genes are placed on KEGG's reference pathway by orthology. The organism may not use every step.
Only part of this genome's gene assignments is listed here.
Class: Metabolism > Metabolism of cofactors and vitamins

[Menaquinone biosynthesis, futalosine pathway (module M00930, partly present)]
1. Chorismate => 3-[(1-Carboxyvinyl)oxy]benzoate. Chorismate <=> 3-[(1-Carboxyvinyl)oxy]benzoate + H2O (R10666, EC 4.2.1.151). Catalysed by chorismate dehydratase: mqnA (Pla110_04280).
2. 3-[(1-Carboxyvinyl)oxy]benzoate => 6-Amino-6-deoxyfutalosine. S-Adenosyl-L-methionine + 3-[(1-Carboxyvinyl)oxy]benzoate + H2O <=> 6-Amino-6-deoxyfutalosine + L-Methionine + HCO3- (R10667, EC 2.5.1.120). Catalysed by aminodeoxyfutalosine synthase: mqnE_2 (Pla110_38330).
3. 6-Amino-6-deoxyfutalosine => Futalosine. 6-Amino-6-deoxyfutalosine + H2O <=> Futalosine + Ammonia (R10695, EC 3.5.4.40). Catalysed by aminodeoxyfutalosine deaminase: Pla110_04240.
4. Futalosine => Dehypoxanthine futalosine. Reaction R08587.
5. Dehypoxanthine futalosine => Cyclic dehypoxanthine futalosine. Dehypoxanthine futalosine + S-Adenosyl-L-methionine <=> Cyclic dehypoxanthine futalosine + 5'-Deoxyadenosine + L-Methionine (R08588, EC 1.21.98.1). Catalysed by cyclic dehypoxanthinyl futalosine synthase: mqnE_1 (Pla110_04270).
6. Cyclic dehypoxanthine futalosine => 1,4-Dihydroxy-6-naphthoate. Cyclic dehypoxanthine futalosine <=> 1,4-Dihydroxy-6-naphthoate + Glycerone (R08589, EC 4.1.99.29). Catalysed by 5,8-dihydroxy-2-naphthoate synthase: mqnD (Pla110_37270).

[Further reactions]
  (1R,6R)-6-Hydroxy-2-succinylcyclohexa-2,4-diene-1-carboxylate => 2-Succinylbenzoate. 2-Succinylbenzoate + H2O <=> (1R,6R)-6-Hydroxy-2-succinylcyclohexa-2,4-diene-1-carboxylate (R04031, EC 4.2.1.113). Catalysed by o-succinylbenzoate synthase: menC_1 (Pla110_19390).
  4-Hydroxybenzoate + all-trans-Polyprenyl diphosphate => 4-Hydroxy-3-polyprenylbenzoate. all-trans-Polyprenyl diphosphate + 4-Hydroxybenzoate <=> 4-Hydroxy-3-polyprenylbenzoate + Diphosphate (R05000, EC 2.5.1.39). Catalysed by 4-hydroxybenzoate polyprenyltransferase: ubiA (Pla110_33330).
  2-Methoxy-6-all-trans-polyprenyl-1,4-benzoquinol => 5-Methoxy-2-methyl-3-(all-trans-polyprenyl)benzene-1,4-diol. S-Adenosyl-L-methionine + 2-Methoxy-6-all-trans-polyprenyl-1,4-benzoquinol <=> S-Adenosyl-L-homocysteine + 5-Methoxy-2-methyl-3-(all-trans-polyprenyl)benzene-1,4-diol (R09737, EC 2.1.1.201). Catalysed by demethylmenaquinone methyltransferase / 2-methoxy-6-polyprenyl-1,4-benzoquinol methylase: ubiE_2 (Pla110_12680).
  Demethylmenaquinol => Menaquinol. Demethylmenaquinol + S-Adenosyl-L-methionine <=> Menaquinol + S-Adenosyl-L-homocysteine (R09736, EC 2.1.1.163). Catalysed by demethylmenaquinone methyltransferase / 2-methoxy-6-polyprenyl-1,4-benzoquinol methylase: ubiE_2.
  4-Hydroxy-3-polyprenylbenzoate => 2-Polyprenylphenol. 2-Polyprenylphenol + CO2 <=> 4-Hydroxy-3-polyprenylbenzoate (R04985, EC 4.1.1.98). Catalysed by 4-hydroxy-3-polyprenylbenzoate decarboxylase: ubiD (Pla110_12810), Pla110_23790; flavin prenyltransferase: Pla110_12670.
  2-Polyprenyl-6-methoxy-1,4-benzoquinone + S-Adenosyl-L-methionine <=> 2-Polyprenyl-3-methyl-6-methoxy-1,4-benzoquinone + S-Adenosyl-L-homocysteine (R08774). Catalysed by demethylmenaquinone methyltransferase / 2-methoxy-6-polyprenyl-1,4-benzoquinol methylase: ubiE_2.
